Chromatin organisation > nucleosome remodeling > INO80 chromatin remodeling complex > ATPase component Ino80
Spirodela polyrhiza, MapMan bin assignment (MapMan store resource 545)

Identifier: 12.4.3.1
Parent bin: Chromatin organisation > nucleosome remodeling > INO80 chromatin remodeling complex

Genes assigned to this bin (1):
- spipo6g0011700
